Organism: Malus domestica
Source: MapMan bin assignment (PLAZA 5.0)

Genes assigned to this bin (1):
- MD11G1109900

MapMan bin: External stimuli response > salinity > SOS (Salt Overly Sensitive) signalling pathway > regulatory factor (SOS5)
Identifier: 26.6.1.4
Parent bin: External stimuli response > salinity > SOS (Salt Overly Sensitive) signalling pathway
